Valine, leucine, and isoleucine metabolism in Ketogulonicigenium vulgare WSH 001
Subsystem of EMBL GEMs Ketogulonicigenium vulgare WSH 001, a genome-scale metabolic model of Ketogulonicigenium vulgare WSH 001. It holds 16 reactions and 12 genes.
The model file names no subsystems; reactions are grouped by the subsystem or pathway that their identifiers have in BiGG, VMH, KEGG or MetaCyc, so a group may be only a fragment of its pathway.

- H+ + 2 Pyruvate -> (S)-2-Acetolactate + CO2 in the cytosol. Acetolactate synthase (EC 2.2.1.6), encoded by YP_005794512.1 and YP_005794513.1.
- (R)-2,3-Dihydroxy-3-methylbutanoate + NADP+ <-> (S)-2-Acetolactate + H+ + NADPH in the cytosol. Ketol-acid reductoisomerase (2,3-dihydroxy-3-methylbutanoate) (EC 1.1.1.86), encoded by YP_005794344.1.
- (R)-2,3-Dihydroxy-3-methylbutanoate -> 3-Methyl-2-oxobutanoate + H2O in the cytosol. Dihydroxy-acid dehydratase (2,3-dihydroxy-3-methylbutanoate) (EC 4.2.1.9), encoded by YP_005793881.1 or YP_005793891.1.
- 3-Methyl-2-oxobutanoate + Acetyl-CoA + H2O -> 3-Carboxy-3-hydroxy-4-methylpentanoate + CoA + H+ in the cytosol. 2-isopropylmalate synthase (EC 2.3.3.13), encoded by YP_005795609.1.
- 2-Isopropylmaleate + H2O <-> 3-Carboxy-3-hydroxy-4-methylpentanoate in the cytosol. 2-isopropylmalate hydratase (EC 4.2.1.33), no gene assigned.
- 2-Oxoglutarate + L-Valine <-> 3-Methyl-2-oxobutanoate + L-Glutamate in the cytosol. Valine transaminase (EC 2.6.1.6), encoded by YP_005796108.1 or YP_005796816.1.
- 2-Oxoglutarate + L-Isoleucine <-> (S)-3-Methyl-2-oxopentanoate + L-Glutamate in the cytosol. Isoleucine transaminase (EC 2.6.1.42), encoded by YP_005796108.1 or YP_005796816.1.
- 2-Oxoglutarate + L-Leucine <-> 4-Methyl-2-oxopentanoate + L-Glutamate in the cytosol. Leucine transaminase (EC 2.6.1.67), encoded by YP_005796816.1.
- 4-Methyl-2-oxopentanoate + L-Glutamate -> 2-Oxoglutarate + L-Leucine in the cytosol. Leucine transaminase (irreversible) (EC 2.6.1.67), encoded by YP_005793901.1 or YP_005796108.1.
- 3-Carboxy-2-hydroxy-4-methylpentanoate + NAD+ -> 3-Carboxy-4-methyl-2-oxopentanoate + H+ + NADH in the cytosol. 3-isopropylmalate dehydrogenase (EC 1.1.1.85), encoded by YP_005794019.1.
- 3-Carboxy-4-methyl-2-oxopentanoate + H+ -> 4-Methyl-2-oxopentanoate + CO2 in the cytosol. 2-Oxo-4-methyl-3-carboxypentanoate decarboxylation (EC 1.1.1.85), spontaneous (no gene).
- 3-Carboxy-2-hydroxy-4-methylpentanoate <-> 2-Isopropylmaleate + H2O in the cytosol. 3-isopropylmalate dehydratase (EC 4.2.1.33), no gene assigned.
- L-Threonine -> 2-Oxobutanoate + Ammonium in the cytosol. L-threonine deaminase (EC 4.3.1.19), encoded by YP_005796070.1 or YP_005796278.1.
- 2-Oxobutanoate + H+ + Pyruvate -> (S)-2-Aceto-2-hydroxybutanoate + CO2 in the cytosol. 2-aceto-2-hydroxybutanoate synthase (EC 2.2.1.6), encoded by YP_005794512.1 and YP_005794513.1.
- (S)-2-Aceto-2-hydroxybutanoate + H+ + NADPH <-> (R)-2,3-Dihydroxy-3-methylpentanoate + NADP+ in the cytosol. Ketol-acid reductoisomerase (2-Acetolactate) (EC 1.1.1.86), encoded by YP_005794344.1.
- (R)-2,3-Dihydroxy-3-methylpentanoate -> (S)-3-Methyl-2-oxopentanoate + H2O in the cytosol. Dihydroxy-acid dehydratase (2,3-dihydroxy-3-methylpentanoate) (EC 4.2.1.9), encoded by YP_005793881.1 or YP_005793891.1.